MapMan bin: Cell cycle organisation > mitosis and meiosis > metaphase to anaphase transition
Species: Trifolium pratense
Database: MapMan bin assignment (PLAZA 5.0)
Identifier: 13.3.3
Parent bin: Cell cycle organisation > mitosis and meiosis
Child terms with annotated genes: Cell cycle organisation > mitosis and meiosis > metaphase to anaphase transition > Anaphase-Promoting Complex/Cyclosome (APC/C)-dependent ubiquitination (24)

Cell cycle organisation > mitosis and meiosis > metaphase to anaphase transition > Anaphase-Promoting Complex/Cyclosome (APC/C)-dependent ubiquitination (24):
- TPR.G34449
- TPR.G24098
- TPR.G3256
- TPR.G38386
- TPR.G5739
- TPR.G2984
- TPR.G32417
- TPR.G15823
- TPR.G3331
- TPR.G25821
- TPR.G35525
- TPR.G1478
- TPR.G5981
- TPR.G1806
- TPR.G37967
- TPR.G14231
- TPR.G4785
- TPR.G37914
- TPR.G34046
- TPR.G10155
- TPR.G9679
- TPR.G26175
- TPR.G38000
- TPR.G5772
